Carbohydrate-active enzymes of one genome, by CAZy family (locus or protein name [GenBank protein]).
Glycoside Hydrolases (GH) in 20 proteins; GlycosylTransferases (GT) in 36 proteins; Carbohydrate Esterases (CE) in 7 proteins; Carbohydrate-Binding Modules (CBM) in 16 proteins

GH1
  GT3570_11135 [AMV11475.1]
  GT3570_15765 [AMV12370.1]
GH4
  GT3570_15755 [AMV12368.1]
GH13
  GT3570_03405 [AMV09992.1]
  GT3570_02955 [AMV09903.1]
  GT3570_08275 [AMV10939.1]
  GT3570_15520 [AMV12325.1]
GH23
  GT3570_04030 [AMV10114.1]
GH32
  GT3570_16865 [AMV12581.1]
GH36
  GT3570_10245 [AMV11297.1]
GH37
  GT3570_08065 [AMV10898.1]
GH38
  GT3570_09035 [AMV11078.1]
GH130
  GT3570_16030 [AMV12421.1]
GH176
  GT3570_04520 [AMV10208.1]
GT2
  GT3570_04240 [AMV10155.1]
  GT3570_13130 [AMV11868.1]
  GT3570_09575 [AMV11181.1]
  GT3570_16855 [AMV12579.1]
  GT3570_15255 [AMV12272.1]
  GT3570_15075 [AMV12236.1]
  GT3570_16155 [AMV12444.1]
  GT3570_07285 [AMV10749.1]
GT4
  GT3570_01800 [AMV09705.1]
  GT3570_16150 [AMV12443.1]
  GT3570_04080 [AMV10124.1]
  GT3570_15270 (fragment) [AMV12275.1]
  GT3570_04090 [AMV10126.1]
  GT3570_04105 [AMV10129.1]
  GT3570_15260 [AMV12273.1]
  GT3570_15420 [AMV12305.1]
  GT3570_15410 [AMV12303.1]
  GT3570_10385 [AMV11325.1]
  GT3570_04245 [AMV10156.1]
GT5
  GT3570_14085 [AMV12058.1]
GT8
  GT3570_02210 [AMV09787.1]
GT28
  GT3570_01130 [AMV09593.1]
  GT3570_01115 [AMV09590.1]
GT35
  GT3570_14080 [AMV12057.1]
GT51
  GT3570_13725 [AMV11986.1]
  GT3570_10310 [AMV11310.1]
  GT3570_16725 [AMV12553.1]
  GT3570_07750 [AMV10839.1]
GT108
  GT3570_16000 [AMV12415.1]
  GT3570_16035 [AMV12422.1]
GT119
  GT3570_05290 [AMV10361.1]
  GT3570_05085 [AMV10320.1]
  GT3570_04065 [AMV10121.1]
GT132
  GT3570_15430 [AMV12307.1]
GTnc
  GT3570_15230 [AMV12267.1]
  GT3570_15425 [AMV12306.1]
CE4
  GT3570_02110 [AMV09767.1]
  GT3570_00790 [AMV09538.1]
  GT3570_01120 [AMV09591.1]
  GT3570_05995 [AMV10500.1]
CE9
  GT3570_10850 [AMV11418.1]
CE12
  GT3570_09370 [AMV11141.1]
CE14
  GT3570_10390 [AMV11326.1]
CBM34+GH13
  GT3570_03385 [AMV09988.1]
CBM34+GH13+CBM20
  GT3570_15515 [AMV12324.1]
CBM48+GH13
  GT3570_14100 [AMV12061.1]
CBM50
  GT3570_06365 [AMV10574.1]
  GT3570_10685 [AMV11385.1]
  GT3570_12940 [AMV11830.1]
  GT3570_12725 [AMV11787.1]
  GT3570_06300 [AMV10561.1]
  GT3570_04740 [AMV10252.1]
  GT3570_16080 [AMV12431.1]
CBM50+CBM50+CBM50
  GT3570_06200 [AMV10541.1]
CBM50+CBM50+CBM50+GH18
  GT3570_11735 [AMV11594.1]
CBM50+CBM50+GH18
  GT3570_17255 [AMV12653.1]
CBM68+CBM48+GH13
  GT3570_13830 [AMV12007.1]

Name of this entry: Geobacillus thermoleovorans KCTC 3570.